KDO(2)-lipid A biosynthesis in Aurantiacibacter zhengii

Class: Glycolipid biosynthesis. Proteins placed by automatic annotation (unreviewed entries).

Other members. Genes: acpP (D2V07_13700, A0A418NQH9)
